Pathway: Fatty acid degradation - Cellulophaga baltica NN016038
KEGG pathway cbal00071
Organism: Cellulophaga baltica NN016038 (Prokaryotes > Bacteria > Bacteroidota > Cellulophaga)
Projected from a reference pathway through KEGG orthologs, so not all of it need apply to this organism.
Class: Metabolism > Lipid metabolism

beta-Oxidation (module M00087, partly present)
1. Palmitoyl-CoA => trans-Hexadec-2-enoyl-CoA. Palmitoyl-CoA + FAD <=> trans-Hexadec-2-enoyl-CoA + FADH2 (R01279, EC 1.3.3.6). Catalysed by acyl-CoA oxidase: M667_07620.
2. trans-Hexadec-2-enoyl-CoA <=> (S)-3-Hydroxyhexadecanoyl-CoA. Reaction R04738. No gene is listed for this step.
3. (S)-3-Hydroxyhexadecanoyl-CoA <=> 3-Oxopalmitoyl-CoA. (S)-3-Hydroxyhexadecanoyl-CoA + NAD+ <=> 3-Oxopalmitoyl-CoA + NADH + H+ (R04737, EC 1.1.1.35). Catalysed by 3-hydroxyacyl-CoA dehydrogenase: M667_18280.
4. 3-Oxopalmitoyl-CoA <=> Tetradecanoyl-CoA + Acetyl-CoA. Tetradecanoyl-CoA + Acetyl-CoA <=> CoA + 3-Oxopalmitoyl-CoA (R03991, EC 2.3.1.16). Catalysed by acetyl-CoA acyltransferase: M667_18285.
5. Tetradecanoyl-CoA => trans-Tetradec-2-enoyl-CoA. Tetradecanoyl-CoA + FAD <=> trans-Tetradec-2-enoyl-CoA + FADH2 (R03990, EC 1.3.3.6). Catalysed by acyl-CoA oxidase: M667_07620.
6. trans-Tetradec-2-enoyl-CoA <=> (S)-3-Hydroxytetradecanoyl-CoA. Reaction R04740. No gene is listed for this step.
7. (S)-3-Hydroxytetradecanoyl-CoA <=> 3-Oxotetradecanoyl-CoA. (S)-3-Hydroxytetradecanoyl-CoA + NAD+ <=> 3-Oxotetradecanoyl-CoA + NADH (R04739, EC 1.1.1.35). Catalysed by 3-hydroxyacyl-CoA dehydrogenase: M667_18280.
8. 3-Oxotetradecanoyl-CoA <=> Lauroyl-CoA + Acetyl-CoA. Lauroyl-CoA + Acetyl-CoA <=> CoA + 3-Oxotetradecanoyl-CoA (R03858, EC 2.3.1.16). Catalysed by acetyl-CoA acyltransferase: M667_18285.
9. Lauroyl-CoA => 2-trans-Dodecenoyl-CoA. Lauroyl-CoA + FAD <=> 2-trans-Dodecenoyl-CoA + FADH2 (R03857, EC 1.3.3.6). Catalysed by acyl-CoA oxidase: M667_07620.
10. 2-trans-Dodecenoyl-CoA <=> (S)-3-Hydroxydodecanoyl-CoA. Reaction R04170. No gene is listed for this step.
11. (S)-3-Hydroxydodecanoyl-CoA <=> 3-Oxododecanoyl-CoA. (S)-3-Hydroxydodecanoyl-CoA + NAD+ <=> 3-Oxododecanoyl-CoA + NADH + H+ (R04741, EC 1.1.1.35). Catalysed by 3-hydroxyacyl-CoA dehydrogenase: M667_18280.
12. 3-Oxododecanoyl-CoA <=> Decanoyl-CoA + Acetyl-CoA. Decanoyl-CoA + Acetyl-CoA <=> CoA + 3-Oxododecanoyl-CoA (R04742, EC 2.3.1.16). Catalysed by acetyl-CoA acyltransferase: M667_18285.
13. Decanoyl-CoA => trans-Dec-2-enoyl-CoA. Decanoyl-CoA + FAD <=> trans-Dec-2-enoyl-CoA + FADH2 (R04754, EC 1.3.3.6). Catalysed by acyl-CoA oxidase: M667_07620.
14. trans-Dec-2-enoyl-CoA <=> (S)-Hydroxydecanoyl-CoA. Reaction R04744. No gene is listed for this step.
15. (S)-Hydroxydecanoyl-CoA <=> 3-Oxodecanoyl-CoA. (S)-Hydroxydecanoyl-CoA + NAD+ <=> 3-Oxodecanoyl-CoA + NADH + H+ (R04743, EC 1.1.1.35). Catalysed by 3-hydroxyacyl-CoA dehydrogenase: M667_18280.
16. 3-Oxodecanoyl-CoA <=> Octanoyl-CoA + Acetyl-CoA. Octanoyl-CoA + Acetyl-CoA <=> CoA + 3-Oxodecanoyl-CoA (R03778, EC 2.3.1.16). Catalysed by acetyl-CoA acyltransferase: M667_18285.
17. Octanoyl-CoA => trans-Oct-2-enoyl-CoA. Octanoyl-CoA + FAD <=> trans-Oct-2-enoyl-CoA + FADH2 (R03777, EC 1.3.3.6). Catalysed by acyl-CoA oxidase: M667_07620.
18. trans-Oct-2-enoyl-CoA <=> (S)-3-Hydroxyoctanoyl-CoA. Reaction R04746. No gene is listed for this step.
19. (S)-3-Hydroxyoctanoyl-CoA <=> 3-Oxooctanoyl-CoA. (S)-3-Hydroxyoctanoyl-CoA + NAD+ <=> 3-Oxooctanoyl-CoA + NADH + H+ (R04745, EC 1.1.1.35). Catalysed by 3-hydroxyacyl-CoA dehydrogenase: M667_18280.
20. 3-Oxooctanoyl-CoA <=> Hexanoyl-CoA + Acetyl-CoA. Hexanoyl-CoA + Acetyl-CoA <=> CoA + 3-Oxooctanoyl-CoA (R04747, EC 2.3.1.16). Catalysed by acetyl-CoA acyltransferase: M667_18285.
21. Hexanoyl-CoA => trans-Hex-2-enoyl-CoA. Hexanoyl-CoA + FAD <=> trans-Hex-2-enoyl-CoA + FADH2 (R04751, EC 1.3.3.6). Catalysed by acyl-CoA oxidase: M667_07620.
22. trans-Hex-2-enoyl-CoA <=> (S)-Hydroxyhexanoyl-CoA. Reaction R04749. No gene is listed for this step.
23. (S)-Hydroxyhexanoyl-CoA <=> 3-Oxohexanoyl-CoA. (S)-Hydroxyhexanoyl-CoA + NAD+ <=> 3-Oxohexanoyl-CoA + NADH + H+ (R04748, EC 1.1.1.35). Catalysed by 3-hydroxyacyl-CoA dehydrogenase: M667_18280.
24. 3-Oxohexanoyl-CoA <=> Butanoyl-CoA + Acetyl-CoA. Acetyl-CoA + Butanoyl-CoA <=> CoA + 3-Oxohexanoyl-CoA (R01177, EC 2.3.1.16, 2.3.1.9). Catalysed by acetyl-CoA C-acetyltransferase: M667_11620; acetyl-CoA acyltransferase: M667_18285.
25. Butanoyl-CoA => Crotonoyl-CoA. Butanoyl-CoA + FAD <=> FADH2 + Crotonoyl-CoA (R01175, EC 1.3.3.6). Catalysed by acyl-CoA oxidase: M667_07620.
26. Crotonoyl-CoA <=> (S)-3-Hydroxybutanoyl-CoA. Reaction R03026. No gene is listed for this step.
27. (S)-3-Hydroxybutanoyl-CoA <=> Acetoacetyl-CoA. (S)-3-Hydroxybutanoyl-CoA + NAD+ <=> Acetoacetyl-CoA + NADH + H+ (R01975, EC 1.1.1.35). Catalysed by 3-hydroxyacyl-CoA dehydrogenase: M667_18280.
28. Acetoacetyl-CoA <=> Acetyl-CoA. 2 Acetyl-CoA <=> CoA + Acetoacetyl-CoA (R00238, EC 2.3.1.16, 2.3.1.9). Catalysed by acetyl-CoA C-acetyltransferase: M667_11620; acetyl-CoA acyltransferase: M667_18285.

Further reactions
- Hexadecanoic acid <=> Palmitoyl-CoA. ATP + Hexadecanoic acid + CoA <=> AMP + Palmitoyl-CoA + Diphosphate (R01280, EC 6.2.1.3). Catalysed by long-chain-fatty-acid---CoA ligase: M667_18270.
- Glutaryl-CoA => Crotonoyl-CoA. Glutaryl-CoA + FAD <=> FADH2 + Crotonoyl-CoA + CO2 (R02487, EC 1.3.8.6). Catalysed by glutaryl-CoA dehydrogenase: M667_06925.
- Aldehyde <=> Fatty acid. Aldehyde + NAD+ + H2O <=> Fatty acid + NADH + H+ (R00631, EC 1.2.1.3). Catalysed by aldehyde dehydrogenase (NAD+): M667_14935.
- Oxidized rubredoxin => Reduced rubredoxin. 2 Reduced rubredoxin + NAD+ + H+ <=> 2 Oxidized rubredoxin + NADH (R02000, EC 1.18.1.3). Catalysed by 3-phenylpropionate/trans-cinnamate dioxygenase ferredoxin reductase component: M667_11695.

Modules complete in this genome
- beta-Oxidation, acyl-CoA synthesis (M00086)
